One subsystem of EMBL GEMs Balneatrix alpica DSM 16621, a genome-scale metabolic model of Balneatrix alpica DSM 16621: 4 reactions and 1 gene.
The model file names no subsystems; reactions are grouped by the subsystem or pathway that their identifiers have in BiGG, VMH, KEGG or MetaCyc, so a group may be only a fragment of its pathway.

1. Benzoylsuccinyl-CoA thiolase
   CoA + 4 H+ + O-Succinylbenzoyl-CoA ⇌ Succinyl-CoA + Benzoyl-CoA  (cytosol)

2. Succinyl:benzoate CoA transferase
   4 H+ + Succinyl-CoA + Benzoate ⇌ Succinate + Benzoyl-CoA  (cytosol)

3. Benzaldehyde dehydrogenase, EC 1.2.1.29
   H2O + NAD+ + Benzaldehyde → 2 H+ + NADH + Benzoate  (cytosol)
   Genes: WP_027312543.1

4. VNDH 2, EC 1.2.1.64
   H2O + NAD+ + 4-Hydroxybenzaldehyde → 4-Hydroxybenzoate + 2 H+ + NADH  (cytosol)
   Genes: WP_027312543.1

Subsystem: Aromatic Compound degradation